Lipid IV(A) biosynthesis in Aquamicrobium defluvii

Class: Glycolipid biosynthesis. Proteins placed by automatic annotation (unreviewed entries).

Sub-pathway: lipid IV(A) from (3R)-3-hydroxytetradecanoyl-[acyl-carrier-protein] and UDP-N-acetyl-alpha-D-glucosamine
Step 1 of 6: acyl-[acyl-carrier-protein]--UDP-N-acetylglucosamine O-acyltransferase (EC 2.3.1.129). Genes: lpxA (DES43_10869, A0A011UDR5)
  a (3R)-hydroxyacyl-[ACP] + UDP-N-acetyl-alpha-D-glucosamine = a UDP-3-O-[(3R)-3-hydroxyacyl]-N-acetyl-alpha-D-glucosamine + holo-[ACP] [RHEA:67812]
Step 2 of 6: UDP-3-O-acyl-N-acetylglucosamine deacetylase (EC 3.5.1.108). Genes: lpxC (DES43_10129, A0A011TDL4)
  a UDP-3-O-[(3R)-3-hydroxyacyl]-N-acetyl-alpha-D-glucosamine + H2O = a UDP-3-O-[(3R)-3-hydroxyacyl]-alpha-D-glucosamine + acetate [RHEA:67816]
Step 6 of 6: tetraacyldisaccharide 4'-kinase (EC 2.7.1.130). Genes: lpxK (DES43_10912, A0A011URL1)
  a lipid A disaccharide + ATP = a lipid IVA + ADP + H(+) [RHEA:67840]
